Organism: Cenchrus purpureus
Source: MapMan bin assignment (PLAZA 5.0)

5-aminolevulinic acid formation (15):
GWHGAORA058084, GWHGAORA003394, GWHGAORA024185, GWHGAORA064306, GWHGAORA052106, GWHGAORA059633, GWHGAORA012489, GWHGAORA015043, GWHGAORA036217, GWHGAORA038376, GWHGAORA015027, GWHGAORA043892, GWHGAORA058077, GWHGAORA038352, GWHGAORA018522

Uroporphyrinogen III formation (14):
GWHGAORA023970, GWHGAORA062188, GWHGAORA057666, GWHGAORA054824, GWHGAORA058485, GWHGAORA015542, GWHGAORA026490, GWHGAORA022408, GWHGAORA028894, GWHGAORA058505, GWHGAORA014804, GWHGAORA015481, GWHGAORA057661, GWHGAORA014790

Siroheme (9):
GWHGAORA002230, GWHGAORA012226, GWHGAORA016279, GWHGAORA028905, GWHGAORA032321, GWHGAORA044048, GWHGAORA050460, GWHGAORA057617, GWHGAORA057625

Protoporphyrin IX formation (16):
GWHGAORA002557 GWHGAORA012707 GWHGAORA021503 GWHGAORA027444 GWHGAORA032386 GWHGAORA032921 GWHGAORA032958 GWHGAORA036127 GWHGAORA037482 GWHGAORA042053 GWHGAORA042062 GWHGAORA043989 GWHGAORA055875 GWHGAORA063027 GWHGAORA063062 GWHGAORA064705

Heme and modification (15):
GWHGAORA029598, GWHGAORA030212, GWHGAORA024030, GWHGAORA027777, GWHGAORA030145, GWHGAORA056924, GWHGAORA056921, GWHGAORA053843, GWHGAORA059441, GWHGAORA056923, GWHGAORA064713, GWHGAORA056230, GWHGAORA020905, GWHGAORA029599, GWHGAORA008580

MapMan bin: Coenzyme metabolism > tetrapyrrol biosynthesis
Identifier: 7.12
Parent bin: Coenzyme metabolism
Child terms with annotated genes: Coenzyme metabolism > tetrapyrrol biosynthesis > 5-aminolevulinic acid formation (15); Coenzyme metabolism > tetrapyrrol biosynthesis > uroporphyrinogen III formation (14); Coenzyme metabolism > tetrapyrrol biosynthesis > siroheme biosynthesis (9); Coenzyme metabolism > tetrapyrrol biosynthesis > protoporphyrin IX formation (16); Coenzyme metabolism > tetrapyrrol biosynthesis > heme biosynthesis and modification (15)
